Exophiala_mesophila_CCFEE_6314_GCA_004011775.1-O--117.44078788644684 (zoey-rw/soil_microbe_GEMs): Galactose metabolism
Organism: Exophiala mesophila
8 reactions and 3 genes.
The model file names no subsystems; reactions are grouped by the subsystem or pathway that their identifiers have in BiGG, VMH, KEGG or MetaCyc, so a group may be only a fragment of its pathway.

1. ATP:D-galactose 1-phosphotransferase (2.7.1.6) (UF01373_C)
   ATP(4-) + D-galactopyranose → ADP(3-) + alpha-D-galactose 1-phosphate(2-) + H+  (cytosol)
   Genes: RVX66588.1

2. UTP:D-galactose-1-phosphate uridylyltransferase (2.7.7.10) (UF01467_C)
   alpha-D-galactose 1-phosphate(2-) + H+ + UTP(4-) → diphosphate(3-) + UDP-alpha-D-galactose(2-)  (cytosol)

3. UDP-glucose:D-galactose-1-phosphate uridylyltransferase (2.7.7.12) (UF01468_C)
   alpha-D-galactose 1-phosphate(2-) + UDP-D-glucose(2-) ⇌ alpha-D-glucose 1-phosphate(2-) + UDP-alpha-D-galactose(2-)  (cytosol)
   Genes: RVX67296.1

4. UDP-glucose 4-epimerase UDP-D-glucose 4-epimerase (5.1.3.2) (UF02159_C), EC 5.1.3.3
   UDP-alpha-D-galactose(2-) ⇌ UDP-D-glucose(2-)  (cytosol)
   Genes: RVX66882.1

5. Galactosylglycerol galactohydrolase (3.2.1.22) (UF01723_C)
   D-galactopyranose + glycerol ⇌ 3-beta-D-galactosyl-sn-glycerol + H2O  (cytosol)

6. 1-D-Galactosyl-myo-inositol galactohydrolase (3.2.1.22) (UF01724_C)
   myo-Inositol + D-galactopyranose ⇌ alpha-D-galactosyl-(1->3)-1D-myo-inositol + H2O  (cytosol)

7. Epimelibiose galactohydrolase (3.2.1.22) (UF01725_C)
   D-mannose + D-galactopyranose ⇌ epimelibiose + H2O  (cytosol)

8. Melibiitol galactohydrolase (3.2.1.22) (UF01726_C)
   D-sorbitol + D-galactopyranose ⇌ melibiitol + H2O  (cytosol)